Thymidylate biosynthesis in Bermanella marisrubri RED65

Genome GCF_012295615.1 (Gammaproteobacteria); 4 of 7 orthologous groups present.

- Dcd, dCTP deaminase (COG0717; EC 3.5.4.13): HF888_RS08685 (WP_007016921.1, 193 aa)
- Dut, dUTP pyrophosphatase (dUTPase) (COG0756; EC 3.6.1.23): HF888_RS01200 (WP_007018009.1, 152 aa)
- ThyA, Thymidylate synthase (COG0207; EC 2.1.1.45): HF888_RS01435 (WP_007017959.1, 283 aa)
- Tmk, Thymidylate kinase (COG0125; EC 2.7.4.9): HF888_RS07555 (WP_007017718.1, 206 aa)
Not found in this genome: NrdD (COG1328), Dut2 (COG4508), ThyX (COG1351)
